Brassinosteroid signaling

Organism: Oryza brachyantha
Source: Plant Reactome R-OBR-5632095; GO: brassinosteroid mediated signaling pathway (GO:0009742)

Inferred computationally, by protein orthology, from the curated rice pathway; names of forms and residue numbers follow that pathway's proteins.

Part of: Hormone signaling, transport, and metabolism; Regulation of seed size

Steps (the source gives no order; links and order are inferred where one step's product is used by another):

(1) OsBSU is phosphorylated
Equation: OsBSU → Phosphorylated OsBSU
Compartment: cytosol
Catalyst: phosphorylated OsBSK [plasma membrane], protein serine/threonine kinase activity (EC 2.7.11.-)
Where:
  OsBSU = any of LOC102712170, OB12G25910
  Phosphorylated OsBSU = any of phospho-OB12G25910, phospho-OB05G12980 (LOC102712170)
  phospho-OB12G25910: with O-phospho-L-serine
  phospho-OB05G12980 (LOC102712170): with O-phospho-L-serine
  phosphorylated OsBSK = any of phospho-OB10G26340 (LOC102718771), phospho-OB03G12630, phospho-OB10G24410
  phospho-OB10G26340 (LOC102718771): with O-phospho-L-serine
  phospho-OB03G12630: with O-phospho-L-serine
  phospho-OB10G24410: with O-phospho-L-serine
Next: step 2

(2) phosphorylated BSU transported to nucleus
Equation: Phosphorylated OsBSU [cytosol] → Phosphorylated OsBSU [nucleoplasm]
Next: step 3

(3) Phospho GSK is dephosphorylated
Equation: phosphorylated OB01G16760 → OB01G16760
Compartment: nucleoplasm
Catalyst: Phosphorylated OsBSU, phosphatase activity (EC 3.1.3)

(4) Transcription of LIC
Outputs: LOC102710991
Compartment: nucleoplasm
Next: step 5

(5) transcription of ILI1
Outputs: LOC102703771
Compartment: nucleoplasm
Inhibitors (-): LOC102710991

(6) Transcription of DLT
Outputs: OB06G11610
Compartment: nucleoplasm

(7) Transcription of WRKY
Outputs: WRKY
Compartment: nucleoplasm
Where:
  WRKY = any of OB01G32850, Homologues of WRKY40 (LOC_Os11g02530)
  Homologues of WRKY40 (LOC_Os11g02530) = any of OB11G10760, OB12G11030

Participating genes (12): LOC102703771, LOC102710991, LOC102712170, LOC102718771, OB01G16760, OB01G32850, OB03G12630, OB06G11610, OB10G24410, OB11G10760, OB12G11030, OB12G25910